Clusters of the STRING functional association network
Organism: Oryza barthii

Mixed, incl. Amidohydrolase family, and NADH:cytochrome b5 reductase-like: A0A0D3EJ10, A0A0D3EK60, A0A0D3ETY7, A0A0D3EV84, A0A0D3EVF0, A0A0D3EYQ4, A0A0D3FA76, A0A0D3G1N9, A0A0D3G1T4, A0A0D3G969, A0A0D3HCF3
NADH:cytochrome b5 reductase-like, and Amidohydrolase family: A0A0D3EK60, A0A0D3ETY7, A0A0D3EVF0, A0A0D3G1N9, A0A0D3G1T4, A0A0D3G969
Uracil catabolic process, and Orotate phosphoribosyltransferase: A0A0D3EJ10, A0A0D3EV84, A0A0D3EYQ4, A0A0D3FA76, A0A0D3HCF3
CNNM, transmembrane domain, and Homoserine O-succinyltransferase: A0A0D3FD85, A0A0D3FKY9, A0A0D3FMJ4, A0A0D3G7B2, A0A0D3H704
Mixed, incl. GTP binding domain, and Alpha/beta knot methyltransferases: A0A0D3ESN5, A0A0D3ETP0, A0A0D3ETT6, A0A0D3ETV2, A0A0D3EUL2, A0A0D3EX60, A0A0D3F3D5, A0A0D3F5K7, A0A0D3F7W5, A0A0D3FCK8, A0A0D3FFU9, A0A0D3FH57, A0A0D3FIP0, A0A0D3FMJ3, A0A0D3FNJ7, A0A0D3FNL7, A0A0D3FQ88, A0A0D3FQ89, A0A0D3FQI1, A0A0D3FQM3, A0A0D3FW21, A0A0D3FZX6, A0A0D3G1W3, A0A0D3G320, A0A0D3G5W0, A0A0D3G6Y4, A0A0D3G9L2, A0A0D3GAI2, A0A0D3GAY1, A0A0D3GN98, A0A0D3GT45, A0A0D3GUK1, A0A0D3GUS1, A0A0D3GXG4, A0A0D3GZK1, A0A0D3H0H0, A0A0D3H1Y6, A0A0D3H283, A0A0D3H3F7, A0A0D3H6D8, A0A0D3H6P8, A0A0D3H8K9, A0A0D3HD90, A0A0D3HDM8, A0A0D3HGU4, A0A0D3HLG2, A0A0D3HNL4, A0A0D3HNL5, A0A0D3HQ84, A0A0D3HSW2, A0A0D3HVP2, A0A0D3HWN1
Mixed, incl. Alpha/beta knot methyltransferases, and RNA pseudouridylate synthase: A0A0D3ETP0, A0A0D3ETV2, A0A0D3EUL2, A0A0D3EX60, A0A0D3F3D5, A0A0D3F5K7, A0A0D3F7W5, A0A0D3FCK8, A0A0D3FFU9, A0A0D3FH57, A0A0D3FMJ3, A0A0D3FNL7, A0A0D3FQ88, A0A0D3FQ89, A0A0D3FQM3, A0A0D3FW21, A0A0D3FZX6, A0A0D3G1W3, A0A0D3G320, A0A0D3G6Y4, A0A0D3G9L2, A0A0D3GT45, A0A0D3GUK1, A0A0D3GUS1, A0A0D3GZK1, A0A0D3H1Y6, A0A0D3H283, A0A0D3H3F7, A0A0D3H8K9, A0A0D3HD90, A0A0D3HDM8, A0A0D3HGU4, A0A0D3HLG2, A0A0D3HNL5, A0A0D3HQ84, A0A0D3HSW2, A0A0D3HVP2, A0A0D3HWN1
Mixed, incl. RNA pseudouridylate synthase, and SpoU rRNA Methylase family: A0A0D3ETP0, A0A0D3ETV2, A0A0D3EUL2, A0A0D3F5K7, A0A0D3FCK8, A0A0D3FFU9, A0A0D3FH57, A0A0D3FMJ3, A0A0D3FQM3, A0A0D3G320, A0A0D3G9L2, A0A0D3GT45, A0A0D3GUK1, A0A0D3GUS1, A0A0D3H283, A0A0D3H3F7, A0A0D3H8K9, A0A0D3HD90, A0A0D3HGU4, A0A0D3HLG2, A0A0D3HQ84, A0A0D3HSW2, A0A0D3HVP2
Mixed, incl. SpoU rRNA Methylase family, and RNA pseudouridylate synthase: A0A0D3ETP0, A0A0D3ETV2, A0A0D3EUL2, A0A0D3FFU9, A0A0D3FH57, A0A0D3FMJ3, A0A0D3FQM3, A0A0D3G320, A0A0D3G9L2, A0A0D3GT45, A0A0D3H283, A0A0D3H3F7, A0A0D3H8K9, A0A0D3HD90, A0A0D3HGU4, A0A0D3HLG2, A0A0D3HSW2, A0A0D3HVP2
Mixed, incl. EngB-type guanine nucleotide-binding (G) domain, and Pseudouridine synthase, TruD: A0A0D3ETP0, A0A0D3ETV2, A0A0D3EUL2, A0A0D3FFU9, A0A0D3FH57, A0A0D3FMJ3, A0A0D3FQM3, A0A0D3G9L2, A0A0D3H283, A0A0D3H3F7, A0A0D3HD90, A0A0D3HLG2, A0A0D3HSW2
Mixed, incl. Pseudouridine synthase, TruD, and Negative regulation of ribosome biogenesis: A0A0D3FMJ3, A0A0D3FQM3, A0A0D3G9L2, A0A0D3HLG2, A0A0D3HSW2
Mixed, incl. tRNA methylthiolation, and Alpha/beta knot methyltransferases: A0A0D3EX60, A0A0D3F3D5, A0A0D3F7W5, A0A0D3FNL7, A0A0D3FW21, A0A0D3FZX6, A0A0D3G6Y4, A0A0D3GZK1, A0A0D3H1Y6, A0A0D3HDM8, A0A0D3HNL5, A0A0D3HWN1
Alpha/beta knot methyltransferases, and tRNA methylthiolation: A0A0D3FNL7, A0A0D3FZX6, A0A0D3H1Y6, A0A0D3HDM8, A0A0D3HNL5
Mixed, incl. Peptide chain release factor class I superfamily, and tRNA methylthiolation: A0A0D3EX60, A0A0D3F7W5, A0A0D3FW21, A0A0D3G6Y4, A0A0D3GZK1, A0A0D3HWN1
Mixed, incl. IPP transferase, and KH domain: A0A0D3ESN5, A0A0D3ETT6, A0A0D3FIP0, A0A0D3FNJ7, A0A0D3FQI1, A0A0D3G5W0, A0A0D3GAI2, A0A0D3GAY1, A0A0D3GN98, A0A0D3GXG4, A0A0D3H0H0, A0A0D3H6D8, A0A0D3H6P8, A0A0D3HNL4
KH domain, and Endoribonuclease YbeY: A0A0D3ETT6, A0A0D3GAY1, A0A0D3GXG4, A0A0D3H6D8, A0A0D3HNL4
AMP dimethylallyltransferase activity, and Cytokinin biosynthetic process: A0A0D3ESN5, A0A0D3FIP0, A0A0D3G5W0, A0A0D3GAI2, A0A0D3H0H0, A0A0D3H6P8
Mixed, incl. Endoplasmic reticulum vesicle transporter, and FAD dependent oxidoreductase: A0A0D3EL94, A0A0D3EMD1, A0A0D3EN33, A0A0D3EPJ2, A0A0D3EPJ3, A0A0D3EQS8, A0A0D3EYX8, A0A0D3F2M5, A0A0D3FEH7, A0A0D3FHV1, A0A0D3FN24, A0A0D3FPW3, A0A0D3FWJ8, A0A0D3G982, A0A0D3GDI0, A0A0D3GJM4, A0A0D3GME6, A0A0D3GRS3, A0A0D3GU57, A0A0D3H041, A0A0D3HD34, A0A0D3HNK4, A0A0D3HPA3, A0A0D3HRK1, A0A0D3HVR4
Mixed, incl. Endoplasmic reticulum vesicle transporter, and GTP-binding protein EngA: A0A0D3EL94, A0A0D3EN33, A0A0D3EPJ3, A0A0D3EYX8, A0A0D3FEH7, A0A0D3FHV1, A0A0D3G982, A0A0D3GME6, A0A0D3GRS3, A0A0D3H041, A0A0D3HPA3
Mixed, incl. MTOX family, and Glucose inhibited division protein A: A0A0D3EN33, A0A0D3EYX8, A0A0D3FEH7, A0A0D3FHV1, A0A0D3H041
Mixed, incl. Creatinase/Aminopeptidase P/Spt16, N-terminal, and FAD dependent oxidoreductase: A0A0D3EMD1, A0A0D3EPJ2, A0A0D3EQS8, A0A0D3F2M5, A0A0D3FN24, A0A0D3GDI0, A0A0D3GJM4, A0A0D3GU57, A0A0D3HD34, A0A0D3HNK4, A0A0D3HRK1, A0A0D3HVR4
Mixed, incl. Peptidase M24B, X-Pro dipeptidase/aminopeptidase P, conserved site, and Sarcosine oxidase activity: A0A0D3EMD1, A0A0D3GDI0, A0A0D3GJM4, A0A0D3GU57, A0A0D3HRK1
tRNA threonylcarbamoyladenosine metabolic process, and Queuine tRNA-ribosyltransferase: A0A0D3EJG0, A0A0D3EMU1, MLO-3, A0A0D3FAK1, A0A0D3FEV6, A0A0D3FF38, A0A0D3G466, A0A0D3H2H8, A0A0D3H7X4, A0A0D3HB36, A0A0D3HDT8, A0A0D3HMV0, GCP1
EKC/KEOPS complex, and Kae1/TsaD family: A0A0D3EJG0, A0A0D3G466, A0A0D3HDT8, A0A0D3HMV0, GCP1
Small nuclear ribonucleoprotein complex, and Spliceosome conformational change to release U4 (or U4atac) and U1 (or U11): A0A0D3EKV7, A0A0D3EKW0, A0A0D3EM16, A0A0D3EWX1, A0A0D3EZ40, A0A0D3EZH7, A0A0D3EZL4, A0A0D3F050, A0A0D3F0F6, A0A0D3F0M8, A0A0D3F1G6, A0A0D3F305, A0A0D3F3D2, A0A0D3F5J9, A0A0D3FA20, A0A0D3FCC2, A0A0D3FG13, A0A0D3FGJ2, A0A0D3FHE1, A0A0D3FHL6, A0A0D3FI00, A0A0D3FJQ5, A0A0D3FN28, A0A0D3FNA3, A0A0D3FNX7, A0A0D3FQJ0, A0A0D3FQJ1, A0A0D3FWW6, A0A0D3FXG9, A0A0D3FYR9, A0A0D3G1A3, A0A0D3G3L3, A0A0D3G5X6, A0A0D3GD93, A0A0D3GE67, A0A0D3GIJ2, A0A0D3GIS1, A0A0D3GIS2, A0A0D3GJE4, A0A0D3GM47, A0A0D3GMP7, A0A0D3GNF8, A0A0D3GNG7, A0A0D3GTD9, A0A0D3GWD6, A0A0D3GWK4, A0A0D3GYC8, A0A0D3H0T5, A0A0D3H221, A0A0D3H443, A0A0D3H652, A0A0D3H6B7, A0A0D3H6R0, A0A0D3H8V0, A0A0D3HEC6, A0A0D3HEX9, A0A0D3HF91, A0A0D3HKT1, A0A0D3HM23, A0A0D3HPK6
U2 snRNP, and Small nuclear ribonucleoprotein F: A0A0D3EWX1, A0A0D3EZ40, A0A0D3EZH7, A0A0D3F050, A0A0D3F0F6, A0A0D3F0M8, A0A0D3F1G6, A0A0D3F305, A0A0D3F3D2, A0A0D3FCC2, A0A0D3FG13, A0A0D3FGJ2, A0A0D3FHE1, A0A0D3FHL6, A0A0D3FI00, A0A0D3FJQ5, A0A0D3FNA3, A0A0D3FQJ1, A0A0D3FWW6, A0A0D3FXG9, A0A0D3G1A3, A0A0D3G5X6, A0A0D3GIS1, A0A0D3GIS2, A0A0D3GMP7, A0A0D3GNG7, A0A0D3GTD9, A0A0D3GWD6, A0A0D3GWK4, A0A0D3GYC8, A0A0D3H0T5, A0A0D3H8V0, A0A0D3HEC6, A0A0D3HM23, A0A0D3HPK6
U2 snRNP, and Small nuclear ribonucleoprotein F: A0A0D3EWX1, A0A0D3EZ40, A0A0D3EZH7, A0A0D3F050, A0A0D3F0F6, A0A0D3F0M8, A0A0D3F1G6, A0A0D3F305, A0A0D3F3D2, A0A0D3FCC2, A0A0D3FG13, A0A0D3FGJ2, A0A0D3FHE1, A0A0D3FI00, A0A0D3FJQ5, A0A0D3FNA3, A0A0D3FQJ1, A0A0D3FWW6, A0A0D3G1A3, A0A0D3G5X6, A0A0D3GIS1, A0A0D3GMP7, A0A0D3GNG7, A0A0D3GTD9, A0A0D3GWD6, A0A0D3GYC8, A0A0D3H0T5, A0A0D3HEC6, A0A0D3HM23, A0A0D3HPK6
U2 snRNP, and SDE2-like, C-terminal domain: A0A0D3EZ40, A0A0D3EZH7, A0A0D3F050, A0A0D3F305, A0A0D3FCC2, A0A0D3FGJ2, A0A0D3FI00, A0A0D3FJQ5, A0A0D3FNA3, A0A0D3FQJ1, A0A0D3G1A3, A0A0D3GIS1, A0A0D3GNG7, A0A0D3GYC8, A0A0D3HEC6, A0A0D3HPK6
U2 snRNP: A0A0D3F305, A0A0D3FCC2, A0A0D3FGJ2, A0A0D3FNA3, A0A0D3FQJ1, A0A0D3G1A3, A0A0D3GIS1, A0A0D3GNG7, A0A0D3GYC8, A0A0D3HEC6
U2 snRNP: A0A0D3FCC2, A0A0D3FQJ1, A0A0D3G1A3, A0A0D3GNG7, A0A0D3GYC8
SLBP independent Processing of Histone Pre-mRNAs: A0A0D3EZ40, A0A0D3EZH7, A0A0D3F050, A0A0D3FJQ5, A0A0D3HPK6
U2 snRNP, and Small nuclear ribonucleoprotein F: A0A0D3EWX1, A0A0D3F0F6, A0A0D3F0M8, A0A0D3F1G6, A0A0D3F3D2, A0A0D3FG13, A0A0D3FHE1, A0A0D3FWW6, A0A0D3G5X6, A0A0D3GMP7, A0A0D3GTD9, A0A0D3GWD6, A0A0D3H0T5, A0A0D3HM23
SLBP independent Processing of Histone Pre-mRNAs, and Small nuclear ribonucleoprotein Sm D2: A0A0D3F1G6, A0A0D3FG13, A0A0D3FWW6, A0A0D3G5X6, A0A0D3GTD9, A0A0D3GWD6
Mixed, incl. PHF5-like, and Splicing factor 3B subunit 1: A0A0D3EWX1, A0A0D3F0F6, A0A0D3F0M8, A0A0D3H0T5, A0A0D3HM23
Mixed, incl. Spliceosomal tri-snRNP complex assembly, and Dim1 family: A0A0D3EKV7, A0A0D3EKW0, A0A0D3EM16, A0A0D3EZL4, A0A0D3F5J9, A0A0D3FA20, A0A0D3FN28, A0A0D3FNX7, A0A0D3FQJ0, A0A0D3FYR9, A0A0D3G3L3, A0A0D3GD93, A0A0D3GE67, A0A0D3GIJ2, A0A0D3GJE4, A0A0D3GM47, A0A0D3GNF8, A0A0D3H221, A0A0D3H443, A0A0D3H652, A0A0D3H6B7, A0A0D3H6R0, A0A0D3HEX9, A0A0D3HF91, A0A0D3HKT1
Mixed, incl. Spliceosomal tri-snRNP complex assembly, and Spliceosome conformational change to release U4 (or U4atac) and U1 (or U11): A0A0D3EM16, A0A0D3EZL4, A0A0D3F5J9, A0A0D3FN28, A0A0D3FNX7, A0A0D3G3L3, A0A0D3GD93, A0A0D3GIJ2, A0A0D3GJE4, A0A0D3GNF8, A0A0D3H221, A0A0D3H652, A0A0D3H6B7, A0A0D3H6R0, A0A0D3HEX9, A0A0D3HF91
Mixed, incl. U5 snRNA binding, and Maturation of 5S rRNA: A0A0D3EZL4, A0A0D3F5J9, A0A0D3FN28, A0A0D3G3L3, A0A0D3GIJ2, A0A0D3HF91
Spliceosomal tri-snRNP complex assembly, and Spliceosome conformational change to release U4 (or U4atac) and U1 (or U11): A0A0D3EM16, A0A0D3FNX7, A0A0D3GD93, A0A0D3H6B7, A0A0D3HEX9
Mixed, incl. Preprotein binding, and Regulation of nitric oxide metabolic process: A0A0D3F859, A0A0D3G4N4, A0A0D3GA85, A0A0D3H3P8, A0A0D3H4U2, A0A0D3H5C1, A0A0D3HQQ4
Mixed, incl. Prp31 C-terminal, and Mitosis protein DIM1: A0A0D3EKW0, A0A0D3FQJ0, A0A0D3FYR9, A0A0D3GE67, A0A0D3GM47, A0A0D3H443, A0A0D3HKT1
U6 snRNP, and RNA cap binding: LSM4, LSM5, LSM3, A0A0D3F5J1, A0A0D3FJN2, A0A0D3FV54, LSM1, LSM8, A0A0D3GVQ4, A0A0D3GWG6, A0A0D3GWX6
